A KEGG organism pathway
Organism: Paraburkholderia xenovorans LB400 (Prokaryotes > Bacteria > Betaproteobacteria > Paraburkholderia)
Derived from the reference map by orthology, which does not show that the pathway is active here.

Reaction sequence 1 (genes listed for only part of it):
(1) D-Glyceraldehyde 3-phosphate + Pyruvate <=> 1-Deoxy-D-xylulose 5-phosphate. Pyruvate + D-Glyceraldehyde 3-phosphate <=> 1-Deoxy-D-xylulose 5-phosphate + CO2 (R05636, EC 2.2.1.7). Catalysed by 1-deoxy-D-xylulose-5-phosphate synthase: Bxe_B2827.
(2) 1-Deoxy-D-xylulose 5-phosphate => 2-C-Methyl-D-erythritol 4-phosphate. 2-C-Methyl-D-erythritol 4-phosphate + NADP+ <=> 1-Deoxy-D-xylulose 5-phosphate + NADPH + H+ (R05688, EC 1.1.1.267). Catalysed by 1-deoxy-D-xylulose-5-phosphate reductoisomerase: Bxe_A1688.
(3) 2-C-Methyl-D-erythritol 4-phosphate => 4-(Cytidine 5'-diphospho)-2-C-methyl-D-erythritol. 2-C-Methyl-D-erythritol 4-phosphate + CTP <=> 4-(Cytidine 5'-diphospho)-2-C-methyl-D-erythritol + Diphosphate (R05633, EC 2.7.7.60). Catalysed by 2-C-methyl-D-erythritol 4-phosphate cytidylyltransferase: Bxe_A2312.
(4) 4-(Cytidine 5'-diphospho)-2-C-methyl-D-erythritol => 2-Phospho-4-(cytidine 5'-diphospho)-2-C-methyl-D-erythritol. 4-(Cytidine 5'-diphospho)-2-C-methyl-D-erythritol + ATP <=> 2-Phospho-4-(cytidine 5'-diphospho)-2-C-methyl-D-erythritol + ADP (R05634, EC 2.7.1.148). Catalysed by 4-diphosphocytidyl-2-C-methyl-D-erythritol kinase: Bxe_A4132.
(5) 2-Phospho-4-(cytidine 5'-diphospho)-2-C-methyl-D-erythritol => 2-C-Methyl-D-erythritol 2,4-cyclodiphosphate. 2-Phospho-4-(cytidine 5'-diphospho)-2-C-methyl-D-erythritol <=> 2-C-Methyl-D-erythritol 2,4-cyclodiphosphate + CMP (R05637, EC 4.6.1.12). Catalysed by 2-C-methyl-D-erythritol 2,4-cyclodiphosphate synthase: Bxe_A2311.
(6) 2-C-Methyl-D-erythritol 2,4-cyclodiphosphate => 1-Hydroxy-2-methyl-2-butenyl 4-diphosphate. 2-C-Methyl-D-erythritol 2,4-cyclodiphosphate + 2 Reduced ferredoxin <=> 1-Hydroxy-2-methyl-2-butenyl 4-diphosphate + H2O + 2 Oxidized ferredoxin (R08689, EC 1.17.7.1). Catalysed by (E)-4-hydroxy-3-methylbut-2-enyl-diphosphate synthase: Bxe_A1594. Alternatively: 1-Hydroxy-2-methyl-2-butenyl 4-diphosphate + H2O + Oxidized flavodoxin <=> 2-C-Methyl-D-erythritol 2,4-cyclodiphosphate + Reduced flavodoxin (R10859, EC 1.17.7.3). Catalysed by (E)-4-hydroxy-3-methylbut-2-enyl-diphosphate synthase: Bxe_A1594.
(7) 1-Hydroxy-2-methyl-2-butenyl 4-diphosphate => Isopentenyl diphosphate. 1-Hydroxy-2-methyl-2-butenyl 4-diphosphate + 2 Reduced ferredoxin + 2 H+ <=> Isopentenyl diphosphate + 2 Oxidized ferredoxin + H2O (R05884, EC 1.17.7.4). Catalysed by 4-hydroxy-3-methylbut-2-en-1-yl diphosphate reductase: Bxe_A0820, Bxe_B0018.
(8) Isopentenyl diphosphate <=> Dimethylallyl diphosphate. Reaction R01123. No gene is listed for this step.

Reaction sequence 2 (genes listed for only part of it):
(1) Dimethylallyl diphosphate + Isopentenyl diphosphate => Geranyl diphosphate. Dimethylallyl diphosphate + Isopentenyl diphosphate <=> Diphosphate + Geranyl diphosphate (R01658, EC 2.5.1.1). Catalysed by farnesyl diphosphate synthase: Bxe_B2828.
(2) Geranyl diphosphate + Isopentenyl diphosphate => trans,trans-Farnesyl diphosphate. Geranyl diphosphate + Isopentenyl diphosphate <=> Diphosphate + trans,trans-Farnesyl diphosphate (R02003, EC 2.5.1.10). Catalysed by farnesyl diphosphate synthase: Bxe_B2828.
(3) trans,trans-Farnesyl diphosphate + Isopentenyl diphosphate => Geranylgeranyl diphosphate. Reaction R02061. No gene is listed for this step.

Further reactions:
- Acetyl-CoA <=> Acetoacetyl-CoA. 2 Acetyl-CoA <=> CoA + Acetoacetyl-CoA (R00238, EC 2.3.1.16, 2.3.1.9). Catalysed by acetyl-CoA C-acetyltransferase: Bxe_A2273, Bxe_A2335, Bxe_A2342, Bxe_A2763, Bxe_A2777, Bxe_A4255, Bxe_B0377, Bxe_B0739, Bxe_C0281, Bxe_C0332, Bxe_C0574, Bxe_C0915.
- trans-Anhydromevalonate 5-phosphate => Isopentenyl phosphate. trans-Anhydromevalonate 5-phosphate <=> Isopentenyl phosphate + CO2 (R12895, EC 4.1.1.126). Catalysed by flavin prenyltransferase: Bxe_A0433, Bxe_B2351, Bxe_B2525, Bxe_C1168.
- 1-Hydroxy-2-methyl-2-butenyl 4-diphosphate => Dimethylallyl diphosphate. Dimethylallyl diphosphate + 2 Oxidized ferredoxin + H2O <=> 1-Hydroxy-2-methyl-2-butenyl 4-diphosphate + 2 Reduced ferredoxin + 2 H+ (R08210, EC 1.17.7.4). Catalysed by 4-hydroxy-3-methylbut-2-en-1-yl diphosphate reductase: Bxe_A0820, Bxe_B0018.
- trans,trans-Farnesyl diphosphate => di-trans,poly-cis-Undecaprenyl diphosphate. trans,trans-Farnesyl diphosphate + 8 Isopentenyl diphosphate <=> di-trans,poly-cis-Undecaprenyl diphosphate + 8 Diphosphate (R06447, EC 2.5.1.31). Catalysed by undecaprenyl diphosphate synthase: Bxe_A1686.
- trans,trans-Farnesyl diphosphate => all-trans-Octaprenyl diphosphate. trans,trans-Farnesyl diphosphate + 5 Isopentenyl diphosphate <=> all-trans-Octaprenyl diphosphate + 5 Diphosphate (R09248, EC 2.5.1.90). Catalysed by octaprenyl-diphosphate synthase: Bxe_A0506.
- S-Farnesyl protein => Protein C-terminal S-farnesyl-L-cysteine. S-Farnesyl protein + H2O <=> Protein C-terminal S-farnesyl-L-cysteine + Peptide (R09845, EC 3.4.24.84). Catalysed by STE24 endopeptidase: Bxe_A1015.

Compounds on the reference map, across all species:
Pyruvate; Acetyl-CoA; D-Glyceraldehyde 3-phosphate; Isopentenyl diphosphate; Dimethylallyl diphosphate; Acetoacetyl-CoA; Geranyl diphosphate; Geranylgeranyl diphosphate; (S)-3-Hydroxy-3-methylglutaryl-CoA; (R)-Mevalonate; trans,trans-Farnesyl diphosphate; (R)-5-Phosphomevalonate; (2E,6E)-Farnesol; (R)-5-Diphosphomevalonate; all-trans-Hexaprenyl diphosphate; cis-1,4-Polyisoprene; 2-trans,6-trans-Farnesal; all-trans-Nonaprenyl diphosphate; all-trans-Octaprenyl diphosphate; all-trans-Heptaprenyl diphosphate; all-trans-Pentaprenyl diphosphate; Protein C-terminal S-farnesyl-L-cysteine; di-trans,poly-cis-Undecaprenyl diphosphate; Protein C-terminal S-farnesyl-L-cysteine methyl ester; Phytyl diphosphate; ditrans,polycis-Polyprenyl diphosphate; Polyprenol; 2-C-Methyl-D-erythritol 4-phosphate; 4-(Cytidine 5'-diphospho)-2-C-methyl-D-erythritol; 2-Phospho-4-(cytidine 5'-diphospho)-2-C-methyl-D-erythritol; 1-Deoxy-D-xylulose 5-phosphate; 2-C-Methyl-D-erythritol 2,4-cyclodiphosphate; 1-Hydroxy-2-methyl-2-butenyl 4-diphosphate; Isoprene; 2-cis,6-trans-Farnesyl diphosphate; all-trans-Decaprenyl diphosphate; trans,octacis-Decaprenyl diphosphate; Farnesylcysteine; 2-cis,6-cis-Farnesyl diphosphate; tritrans,heptacis-Undecaprenyl diphosphate; trans,polycis-Polyprenyl diphosphate; S-Farnesyl protein; trans,trans-Farnesyl phosphate; Isopentenyl phosphate; (R)-Mevalonate 3-phosphate; (R)-Mevalonate 3,5-bisphosphate; trans-Anhydromevalonate 5-phosphate

Name of this pathway: Terpenoid backbone biosynthesis - Paraburkholderia xenovorans LB400
KEGG pathway bxe00900
Class: Metabolism > Metabolism of terpenoids and polyketides

Terpenoids, also known as isoprenoids, are a large class of natural products consisting of isoprene (C5) units. There are two biosynthetic pathways, the mevalonate pathway and the non-mevalonate pathway or the MEP/DOXP pathway, for the terpenoid building blocks: isopentenyl diphosphate (IPP) and dimethylallyl diphosphate (DMAPP). The action of prenyltransferases then generates higher-order building blocks: geranyl diphosphate (GPP), farsenyl diphosphate (FPP), and geranylgeranyl diphosphate (GGPP), which are the precursors of monoterpenoids (C10), sesquiterpenoids (C15), and diterpenoids (C20), respectively. Condensation of these building blocks gives rise to the precursors of sterols (C30) and carotenoids (C40). The MEP/DOXP pathway is absent in higher animals and fungi, but in green plants the MEP/DOXP and mevalonate pathways co-exist in separate cellular compartments. The MEP/DOXP pathway, operating in the plastids, is responsible for the formation of essential oil monoterpenes and linalyl acetate, some sesquiterpenes, diterpenes, and carotenoids and phytol. The mevalonate pathway, operating in the cytosol, gives rise to triterpenes, sterols, and most sesquiterpenes.

Related pathways:
- Glycolysis / Gluconeogenesis; Steroid biosynthesis; Ubiquinone and other terpenoid-quinone biosynthesis; Cysteine and methionine metabolism; Carotenoid biosynthesis; Sesquiterpenoid and triterpenoid biosynthesis
